# OBART09G15750 targets

Organism: Oryza barthii
Source: PlantRegMap
Method: promoter scan with the factor's binding motif, no further support

Genes with the motif in their promoter (173):
OBART03G33460, OBART01G44110, OBART02G32800, OBART03G30670, OBART06G01570, OBART02G19920, OBART05G00890, OBART08G17570, OBART06G21250, OBART03G17080, EPlOBAG00000002451, OBART05G00620, OBART12G01990, OBART09G12680, OBART09G16890, OBART10G17740, OBART02G34970, OBART05G19930, OBART05G27620, OBART03G27920, OBART06G07860, OBART12G03390, OBART09G05570, OBART10G18320, OBART05G23350,
OBART02G15920, OBART08G02540, OBART07G17520, OBART09G18770, OBART06G13190, OBART06G24000, OBART02G23140, OBART03G10590, OBART11G19990, OBART01G02100, OBART11G18600, OBART01G05850, OBART05G11030, OBART04G22650, OBART08G11620, OBART06G01160, OBART11G08360, OBART12G15720, OBART05G08600, OBART02G05310, OBART01G40200, OBART01G27440, OBART07G12220, OBART06G16840, OBART05G22930,
OBART07G25920, OBART01G18220, OBART01G36050, OBART10G03580, OBART12G16720, OBART02G35800, OBART02G33590, OBART09G17580, OBART08G11180, OBART08G08890, OBART07G03170, OBART01G29470, OBART09G16560, OBART01G45850, OBART02G33560, OBART07G00010, EPlOBAG00000001531, OBART07G02770, OBART04G02740, OBART03G03660, OBART02G15530, OBART05G13430, OBART12G07130, OBART01G04640, OBART02G25440,
OBART02G27670, OBART01G32710, OBART04G30610, OBART07G24090, OBART01G15860, OBART04G19800, OBART02G02690, OBART12G10470, OBART10G01750, EPlOBAG00000000078, OBART03G01360, OBART11G07830, OBART01G14020, OBART07G24030, EPlOBAG00000000583, OBART04G23380, OBART02G33140, OBART03G34190, MED20, OBART06G14320, OBART02G03490, OBART09G05960, OBART03G03640, OBART02G07920, OBART03G34400,
OBART01G18070, OBART04G04810, OBART06G03050, OBART07G01850, OBART08G12940, OBART02G25470, OBART06G25000, OBART09G18570, OBART12G17630, OBART11G13940, OBART12G18320, OBART01G18100, OBART08G17950, OBART06G11080, OBART09G12510, OBART01G07580, OBART03G35470, OBART08G11360, OBART02G26420, OBART10G14580, OBART06G21970, OBART04G25830, OBART03G01930, OBART04G28300, OBART03G30300,
OBART02G04340, OBART02G19600, OBART03G03580, OBART06G23900, OBART01G14850, OBART11G13040, OBART12G16900, OBART03G30270, OBART02G30090, EPlOBAG00000000838, OBART10G18390, OBART04G04130, OBART09G19850, OBART08G23510, OBART12G02950, OBART04G20880, OBART09G05870, OBART02G35560, OBART10G01360, OBART11G13070, OBART07G20200, OBART02G04220, OBART02G28920, OBART08G07500, OBART03G13680,
OBART03G30400, OBART07G19730, EPlOBAG00000001270, OBART11G03520, OBART01G07850, OBART06G20520, OBART03G34180, OBART04G17900, OBART09G14430, OBART04G30180, OBART01G00080, OBART04G11590, OBART05G11910, OBART02G17510, OBART01G11210, OBART07G21220, OBART04G21430, OBART10G07200, OBART06G24080, OBART03G10600, OBART01G28570, OBART03G33080, OBART10G15450
